Chorismate biosynthesis in Corallococcus aberystwythensis

Class: Metabolic intermediate biosynthesis. Proteins placed by automatic annotation (unreviewed entries).

Sub-pathway: chorismate from D-erythrose 4-phosphate and phosphoenolpyruvate
Step 3 of 7: 3-dehydroquinate dehydratase (EC 4.2.1.10). Genes: D7W81_09755 (A0A3A8QZF3)
  3-dehydroquinate = 3-dehydroshikimate + H2O [RHEA:21096]
Step 6 of 7: 3-phosphoshikimate 1-carboxyvinyltransferase (EC 2.5.1.19). Genes: D7W81_01060 (A0A3A8R0P9)
  3-phosphoshikimate + phosphoenolpyruvate = 5-O-(1-carboxyvinyl)-3-phosphoshikimate + phosphate [RHEA:21256]
Step 7 of 7: chorismate synthase (EC 4.2.3.5). Genes: aroC (D7W81_01070, A0A3A8RBA6)
  5-O-(1-carboxyvinyl)-3-phosphoshikimate = chorismate + phosphate [RHEA:21020]
